Organism: Anaerohalosphaera lusitana ST-NAGAB-D1, genome GCF_002007645.1 (Planctomycetota); 2 of 24 orthologous groups of one pathway present.

- CysG, Uroporphyrinogen-III C-methyltransferase (COG0007; EC 2.1.1.107): STSP2_RS04300 (WP_169852983.1, 466 aa)
  uroporphyrinogen III + 2 S-adenosyl-L-methionine = precorrin-2 + 2 S-adenosyl-L-homocysteine + H(+)
- BtuR, ATP:corrinoid adenosyltransferase (COG2109; EC 2.5.1.17): STSP2_RS03830 (WP_205847993.1, 178 aa)
  (1) 2 cob(II)alamin + reduced [electron-transfer flavoprotein] + 2 ATP = 2 adenosylcob(III)alamin + 2 triphosphate + oxidized [electron-transfer flavoprotein] + 3 H(+). (2) 2 cob(II)yrinate a,c diamide + reduced [electron-transfer flavoprotein] + 2 ATP = 2 adenosylcob(III)yrinate a,c-diamide + 2 triphosphate + oxidized [electron-transfer flavoprotein] + 3 H(+)
Not found in this genome: CobF (COG2243), CobJ (COG1010), CobM (COG2875), CobK (COG2099), CobL (COG2241), CobL (COG2242), CobH (COG2082), CobB (COG1797), CobN (COG1429), CobT2 (COG4547), PduO (COG2096), CobQ (COG1492), CbiB (COG1270), CobY (COG2266), CobU (COG2087), CobS (COG0368), CbiK (COG4822), SirB (COG2138), CbiG (COG2073), CbiD (COG1903), CobT (COG2038), CbiZ (COG1865)

Pathway or system: Cobalamine/B12 biosynthesis.
